EMBL GEMs Blastococcus saxobsidens DD2: Glyoxylate and dicarboxylate metabolism
Organism: Blastococcus saxobsidens DD2
3 reactions and 4 genes.
The model file names no subsystems; reactions are grouped by the subsystem or pathway that their identifiers have in BiGG, VMH, KEGG or MetaCyc, so a group may be only a fragment of its pathway.

reaction | equation | compartment | EC | gene rule | PMID
GLYCTO1: Glycolate oxidase | Glycolate + O2 -> Glyoxylate + Hydrogen peroxide | cytosol | 1.1.3.15 | WP_014376780.1 or WP_014378660.1 or WP_083878194.1 | -
GLXO1: Glyoxylate oxidase | Glyoxylate + H2O + NAD+ -> 2 H+ + NADH + Oxalate | cytosol | - | WP_014377883.1 | -
SPT_syn: Serine-glyoxilate aminotransferase | Glyoxylate + L-Serine <-> Glycine + Hydroxypyruvate | cytosol | 2.6.1.45 | - | -

Genes: WP_014377883.1, WP_014376780.1, WP_014378660.1, WP_083878194.1